EMBL GEMs Micromonospora peucetia DSM 43363: Purine and Pyrimidine Biosynthesis
Organism: Micromonospora peucetia DSM 43363
22 reactions and 22 genes.
The model file names no subsystems; reactions are grouped by the subsystem or pathway that their identifiers have in BiGG, VMH, KEGG or MetaCyc, so a group may be only a fragment of its pathway.

- L-Aspartate + GTP + IMP -> N6-(1,2-Dicarboxyethyl)-AMP + GDP + 2 H+ + Phosphate in the cytosol. Adenylosuccinate synthase (EC 6.3.4.4), encoded by WP_091624852.1.
- N6-(1,2-Dicarboxyethyl)-AMP <-> AMP + Fumarate in the cytosol. Adenylsuccinate lyase (EC 4.3.2.2), encoded by WP_091624754.1.
- (S)-2-[5-Amino-1-(5-phospho-D-ribosyl)imidazole-4-carboxamido]succinate <-> 5-Amino-1-(5-Phospho-D-ribosyl)imidazole-4-carboxamide + Fumarate in the cytosol. Adenylosuccinate lyase (EC 4.3.2.2), encoded by WP_091624754.1.
- 10-Formyltetrahydrofolate + 5-Amino-1-(5-Phospho-D-ribosyl)imidazole-4-carboxamide <-> 5-Formamido-1-(5-phospho-D-ribosyl)imidazole-4-carboxamide + 5,6,7,8-Tetrahydrofolate in the cytosol. Phosphoribosylaminoimidazolecarboxamide formyltransferase (EC 2.1.2.3), encoded by WP_091627985.1.
- H2O + IMP <-> 5-Formamido-1-(5-phospho-D-ribosyl)imidazole-4-carboxamide in the cytosol. IMP cyclohydrolase (EC 3.5.4.10), encoded by WP_091627985.1.
- 10-Formyltetrahydrofolate + N1-(5-Phospho-D-ribosyl)glycinamide <-> N2-Formyl-N1-(5-phospho-D-ribosyl)glycinamide + H+ + 5,6,7,8-Tetrahydrofolate in the cytosol. Phosphoribosylglycinamide formyltransferase (EC 2.1.2.2), encoded by WP_091627982.1.
- ATP + Aminoimidazole-riboside -> ADP + 5-amino-1-(5-phospho-D-ribosyl)imidazole + H+ in the cytosol. Aminoimidazole riboside kinase, no gene assigned.
- L-Aspartate + Carbamoyl phosphate -> N-Carbamoyl-L-aspartate + H+ + Phosphate in the cytosol. Aspartate carbamoyltransferase (EC 2.1.3.2), encoded by WP_091632955.1.
- (S)-Dihydroorotate + H2O <-> N-Carbamoyl-L-aspartate + H+ in the cytosol. Dihydroorotase (EC 3.5.2.3), encoded by WP_091632950.1 or WP_091636150.1.
- ATP + L-Glutamine + H2O + UTP -> ADP + CTP + L-Glutamate + 2 H+ + Phosphate in the cytosol. CTP synthase (glutamine) (EC 6.3.4.2), encoded by WP_091632716.1.
- (S)-Dihydroorotate + Ubiquinone-8 -> Orotate + Ubiquinol-8 in the cytosol. Dihydoorotic acid dehydrogenase (quinone8), encoded by WP_091632939.1.
- Orotidine 5'-phosphate + Diphosphate <-> Orotate + 5-Phospho-alpha-D-ribose 1-diphosphate in the cytosol. Orotate phosphoribosyltransferase (EC 2.4.2.10), encoded by WP_091624897.1.
- L-Glutamine + H2O + 5-Phospho-alpha-D-ribose 1-diphosphate -> L-Glutamate + Diphosphate + 5-Phospho-beta-D-ribosylamine in the cytosol. Glutamine phosphoribosyldiphosphate amidotransferase (EC 2.4.2.14), encoded by WP_091624735.1 or WP_091629775.1.
- ATP + Glycine + 5-Phospho-beta-D-ribosylamine <-> ADP + N1-(5-Phospho-D-ribosyl)glycinamide + H+ + Phosphate in the cytosol. Phosphoribosylglycinamide synthase (EC 6.3.4.13), encoded by WP_091624846.1.
- (S)-Dihydroorotate + Menaquinone 8 -> Menaquinol 8 + Orotate in the cytosol. Dihydroorotic acid (menaquinone-8), encoded by WP_091632939.1.
- (S)-Dihydroorotate + O2 -> Hydrogen peroxide + Orotate in the cytosol. Dihydoorotic acid dehydrogenase  irreversible (EC 1.3.99.11), encoded by WP_091632939.1.
- H2O + IMP + NAD+ -> H+ + NADH + Xanthosine 5'-phosphate in the cytosol. IMP dehydrogenase (EC 1.1.1.205), encoded by WP_091628679.1 or (WP_091622828.1 and WP_091627907.1 and WP_091627909.1).
- ATP + Ammonium + Xanthosine 5'-phosphate -> AMP + GMP + 2 H+ + Diphosphate in the cytosol. GMP synthase (EC 6.3.5.2), encoded by WP_091629442.1.
- ATP + L-Glutamine + H2O + Xanthosine 5'-phosphate -> AMP + L-Glutamate + GMP + 2 H+ + Diphosphate in the cytosol. GMP synthase (EC 6.3.5.2), encoded by WP_091627917.1 or WP_091629442.1.
- H+ + Orotidine 5'-phosphate -> CO2 + UMP in the cytosol. Orotidine-5'-phosphate decarboxylase (EC 4.1.1.23), encoded by WP_091632930.1.
- ATP + 2-(Formamido)-N1-(5-phospho-D-ribosyl)acetamidine -> ADP + 5-amino-1-(5-phospho-D-ribosyl)imidazole + 2 H+ + Phosphate in the cytosol. Phosphoribosylaminoimidazole synthase (EC 6.3.3.1), encoded by WP_091624731.1.
- 5-amino-1-(5-phospho-D-ribosyl)imidazole-4-carboxylate + L-Aspartate + ATP -> (S)-2-[5-Amino-1-(5-phospho-D-ribosyl)imidazole-4-carboxamido]succinate + ADP + H+ + Phosphate in the cytosol. Phosphoribosylaminoimidazolesuccinocarboxamide synthase (EC 6.3.2.6), encoded by WP_091628207.1.

Genes: WP_091624754.1, WP_091624852.1, WP_091627985.1, WP_091632955.1, WP_091632716.1, WP_091632939.1, WP_091632950.1, WP_091636150.1, WP_091627982.1, WP_091624735.1, WP_091629775.1, WP_091629442.1, WP_091627917.1, WP_091628679.1, WP_091622828.1, WP_091627907.1, WP_091627909.1, WP_091632930.1, WP_091624897.1, WP_091624846.1, WP_091624731.1, WP_091628207.1